A KEGG organism pathway
Organism: Paracoccus sp. Arc7-R13 (Prokaryotes > Bacteria > Alphaproteobacteria > Paracoccus)
Derived from the reference map by orthology, which does not show that the pathway is active here.

Reactions
Methylphosphonate => alpha-D-Ribose 1-methylphosphonate 5-triphosphate. ATP + Methylphosphonate <=> alpha-D-Ribose 1-methylphosphonate 5-triphosphate + Adenine (R10185, EC 2.7.8.37). Catalysed by alpha-D-ribose 1-methylphosphonate 5-triphosphate synthase subunit PhnL: phnL (EOJ32_13965); alpha-D-ribose 1-methylphosphonate 5-triphosphate synthase subunit PhnI: EOJ32_13945; alpha-D-ribose 1-methylphosphonate 5-triphosphate synthase subunit PhnH: phnH (EOJ32_13940); alpha-D-ribose 1-methylphosphonate 5-triphosphate synthase subunit PhnG: phnG (EOJ32_13935).
alpha-D-Ribose 1-methylphosphonate 5-triphosphate => alpha-D-Ribose 1-methylphosphonate 5-phosphate. alpha-D-Ribose 1-methylphosphonate 5-triphosphate + H2O <=> alpha-D-Ribose 1-methylphosphonate 5-phosphate + Diphosphate (R10186, EC 3.6.1.63). Catalysed by alpha-D-ribose 1-methylphosphonate 5-triphosphate diphosphatase: EOJ32_13980.
alpha-D-Ribose 1-methylphosphonate 5-phosphate => Methane + alpha-D-Ribose 1,2-cyclic phosphate 5-phosphate. alpha-D-Ribose 1-methylphosphonate 5-phosphate + S-Adenosyl-L-methionine + Reduced acceptor <=> alpha-D-Ribose 1,2-cyclic phosphate 5-phosphate + Methane + L-Methionine + 5'-Deoxyadenosine + Acceptor (R10204, EC 4.7.1.1). Catalysed by alpha-D-ribose 1-methylphosphonate 5-phosphate C-P lyase: EOJ32_13955.
alpha-D-Ribose 1,2-cyclic phosphate 5-phosphate => D-Ribose 1,5-bisphosphate. alpha-D-Ribose 1,2-cyclic phosphate 5-phosphate + H2O <=> D-Ribose 1,5-bisphosphate (R10205, EC 3.1.4.55). Catalysed by phosphoribosyl 1,2-cyclic phosphate phosphodiesterase: EOJ32_11830.

Name of this pathway: Phosphonate and phosphinate metabolism - Paracoccus sp. Arc7-R13
KEGG pathway parr00440
Class: Metabolism > Metabolism of other amino acids
